Polypeptide chain elongation in Phreatobacter oligotrophus

Class: Protein biosynthesis. Proteins placed by automatic annotation (unreviewed entries).

Other members. Genes: efp (C8P69_105333, A0A2T4Z332)
